Protein biosynthesis > translation initiation > Pre-Initiation Complex (PIC) module > eIF3 mRNA-to-PIC binding complex
Spirodela polyrhiza, MapMan bin assignment (MapMan store resource 545)

Identifier: 17.3.1.3
Parent bin: Protein biosynthesis > translation initiation > Pre-Initiation Complex (PIC) module
Child terms with annotated genes: Protein biosynthesis > translation initiation > Pre-Initiation Complex (PIC) module > eIF3 mRNA-to-PIC binding complex > component eIF3a (1); Protein biosynthesis > translation initiation > Pre-Initiation Complex (PIC) module > eIF3 mRNA-to-PIC binding complex > component eIF3j (1); Protein biosynthesis > translation initiation > Pre-Initiation Complex (PIC) module > eIF3 mRNA-to-PIC binding complex > component eIF3k (2); Protein biosynthesis > translation initiation > Pre-Initiation Complex (PIC) module > eIF3 mRNA-to-PIC binding complex > component eIF3l (1); Protein biosynthesis > translation initiation > Pre-Initiation Complex (PIC) module > eIF3 mRNA-to-PIC binding complex > component eIF3m (1); Protein biosynthesis > translation initiation > Pre-Initiation Complex (PIC) module > eIF3 mRNA-to-PIC binding complex > component eIF3b (1); Protein biosynthesis > translation initiation > Pre-Initiation Complex (PIC) module > eIF3 mRNA-to-PIC binding complex > component eIF3c (1); Protein biosynthesis > translation initiation > Pre-Initiation Complex (PIC) module > eIF3 mRNA-to-PIC binding complex > component eIF3d (1); Protein biosynthesis > translation initiation > Pre-Initiation Complex (PIC) module > eIF3 mRNA-to-PIC binding complex > component eIF3e (1); Protein biosynthesis > translation initiation > Pre-Initiation Complex (PIC) module > eIF3 mRNA-to-PIC binding complex > component eIF3f (1); Protein biosynthesis > translation initiation > Pre-Initiation Complex (PIC) module > eIF3 mRNA-to-PIC binding complex > component eIF3g (1); Protein biosynthesis > translation initiation > Pre-Initiation Complex (PIC) module > eIF3 mRNA-to-PIC binding complex > component eIF3h (1); Protein biosynthesis > translation initiation > Pre-Initiation Complex (PIC) module > eIF3 mRNA-to-PIC binding complex > component eIF3i (1)

Protein biosynthesis > translation initiation > Pre-Initiation Complex (PIC) module > eIF3 mRNA-to-PIC binding complex > component eIF3a (1):
- spipo2g0022800

Protein biosynthesis > translation initiation > Pre-Initiation Complex (PIC) module > eIF3 mRNA-to-PIC binding complex > component eIF3j (1):
spipo4g0037800

Protein biosynthesis > translation initiation > Pre-Initiation Complex (PIC) module > eIF3 mRNA-to-PIC binding complex > component eIF3k (2):
spipo20g0008100, spipo20g0017600

Protein biosynthesis > translation initiation > Pre-Initiation Complex (PIC) module > eIF3 mRNA-to-PIC binding complex > component eIF3l (1):
spipo8g0042800

Protein biosynthesis > translation initiation > Pre-Initiation Complex (PIC) module > eIF3 mRNA-to-PIC binding complex > component eIF3m (1):
- spipo7g0065400

Protein biosynthesis > translation initiation > Pre-Initiation Complex (PIC) module > eIF3 mRNA-to-PIC binding complex > component eIF3b (1):
spipo16g0013900

Protein biosynthesis > translation initiation > Pre-Initiation Complex (PIC) module > eIF3 mRNA-to-PIC binding complex > component eIF3c (1):
- spipo24g0014800

Protein biosynthesis > translation initiation > Pre-Initiation Complex (PIC) module > eIF3 mRNA-to-PIC binding complex > component eIF3d (1):
spipo19g0033700

Protein biosynthesis > translation initiation > Pre-Initiation Complex (PIC) module > eIF3 mRNA-to-PIC binding complex > component eIF3e (1):
spipo6g0033700

Protein biosynthesis > translation initiation > Pre-Initiation Complex (PIC) module > eIF3 mRNA-to-PIC binding complex > component eIF3f (1):
spipo23g0004400

Protein biosynthesis > translation initiation > Pre-Initiation Complex (PIC) module > eIF3 mRNA-to-PIC binding complex > component eIF3g (1):
- spipo22g0044700

Protein biosynthesis > translation initiation > Pre-Initiation Complex (PIC) module > eIF3 mRNA-to-PIC binding complex > component eIF3h (1):
spipo4g0050300

Protein biosynthesis > translation initiation > Pre-Initiation Complex (PIC) module > eIF3 mRNA-to-PIC binding complex > component eIF3i (1):
spipo29g0023900
